IMP biosynthesis via de novo pathway in Thermonema lapsum

Class: Purine metabolism. Proteins placed by automatic annotation (unreviewed entries).

Sub-pathway: IMP from 5-formamido-1-(5-phospho-D-ribosyl)imidazole-4-carboxamide
Step 1 of 1: IMP cyclohydrolase (EC 3.5.4.10); phosphoribosylaminoimidazolecarboxamide formyltransferase (EC 2.1.2.3). Genes: purH (FHS56_000673, A0A846MPD6)
  IMP + H2O = 5-formamido-1-(5-phospho-D-ribosyl)imidazole-4-carboxamide [RHEA:18445]
  (6R)-10-formyltetrahydrofolate + 5-amino-1-(5-phospho-beta-D-ribosyl)imidazole-4-carboxamide = 5-formamido-1-(5-phospho-D-ribosyl)imidazole-4-carboxamide + (6S)-5,6,7,8-tetrahydrofolate [RHEA:22192]

Sub-pathway: N(1)-(5-phospho-D-ribosyl)glycinamide from 5-phospho-alpha-D-ribose 1-diphosphate
Step 2 of 2: phosphoribosylamine--glycine ligase (EC 6.3.4.13). Genes: purD (FHS56_002008, A0A846MSF4)
  5-phospho-beta-D-ribosylamine + glycine + ATP = N(1)-(5-phospho-beta-D-ribosyl)glycinamide + ADP + phosphate + H(+) [RHEA:17453]

Sub-pathway: N(2)-formyl-N(1)-(5-phospho-D-ribosyl)glycinamide from N(1)-(5-phospho-D-ribosyl)glycinamide (10-formyl THF route)
Step 1 of 1: phosphoribosylglycinamide formyltransferase 1 (EC 2.1.2.2). Genes: purN (FHS56_000672, A0A846MNR7)
  N(1)-(5-phospho-beta-D-ribosyl)glycinamide + (6R)-10-formyltetrahydrofolate = N(2)-formyl-N(1)-(5-phospho-beta-D-ribosyl)glycinamide + (6S)-5,6,7,8-tetrahydrofolate + H(+) [RHEA:15053]

Sub-pathway: 5-amino-1-(5-phospho-D-ribosyl)imidazole from N(2)-formyl-N(1)-(5-phospho-D-ribosyl)glycinamide
Step 1 of 2: phosphoribosylformylglycinamidine synthase (EC 6.3.5.3). Genes: purL (FHS56_000663, A0A846MPC4), purS (FHS56_001631, A0A846MR32)
  N(2)-formyl-N(1)-(5-phospho-beta-D-ribosyl)glycinamide + L-glutamine + ATP + H2O = 2-formamido-N(1)-(5-O-phospho-beta-D-ribosyl)acetamidine + L-glutamate + ADP + phosphate + H(+) [RHEA:17129]
Step 1 of 2: phosphoribosylformylglycinamidine synthase (EC 6.3.5.3); glutaminase (EC 3.5.1.2). Genes: purQ (FHS56_001383, A0A846MR89)
  N(2)-formyl-N(1)-(5-phospho-beta-D-ribosyl)glycinamide + L-glutamine + ATP + H2O = 2-formamido-N(1)-(5-O-phospho-beta-D-ribosyl)acetamidine + L-glutamate + ADP + phosphate + H(+) [RHEA:17129]
  L-glutamine + H2O = L-glutamate + NH4(+) [RHEA:15889]
Step 2 of 2: phosphoribosylformylglycinamidine cyclo-ligase (EC 6.3.3.1). Genes: FHS56_000840 (A0A846MPA8)
  2-formamido-N(1)-(5-O-phospho-beta-D-ribosyl)acetamidine + ATP = 5-amino-1-(5-phospho-beta-D-ribosyl)imidazole + ADP + phosphate + H(+) [RHEA:23032]

Sub-pathway: 5-amino-1-(5-phospho-D-ribosyl)imidazole-4-carboxylate from 5-amino-1-(5-phospho-D-ribosyl)imidazole (N5-CAIR route)
Step 1 of 2: 5-(carboxyamino)imidazole ribonucleotide synthase (EC 6.3.4.18). Genes: purK (FHS56_001133, A0A846MQI0)
  5-amino-1-(5-phospho-beta-D-ribosyl)imidazole + hydrogencarbonate + ATP = 5-carboxyamino-1-(5-phospho-D-ribosyl)imidazole + ADP + phosphate + 2 H(+) [RHEA:19317]
Step 2 of 2: 5-(carboxyamino)imidazole ribonucleotide mutase (EC 5.4.99.18). Genes: purE (FHS56_000547, A0A846MNM9)
  5-carboxyamino-1-(5-phospho-D-ribosyl)imidazole + H(+) = 5-amino-1-(5-phospho-D-ribosyl)imidazole-4-carboxylate [RHEA:13193]

Sub-pathway: 5-amino-1-(5-phospho-D-ribosyl)imidazole-4-carboxamide from 5-amino-1-(5-phospho-D-ribosyl)imidazole-4-carboxylate
Step 1 of 2: phosphoribosylaminoimidazolesuccinocarboxamide synthase (EC 6.3.2.6). Genes: purC (FHS56_000368, A0A846MN95)
  5-amino-1-(5-phospho-D-ribosyl)imidazole-4-carboxylate + L-aspartate + ATP = (2S)-2-[5-amino-1-(5-phospho-beta-D-ribosyl)imidazole-4-carboxamido]succinate + ADP + phosphate + 2 H(+) [RHEA:22628]
Step 2 of 2: adenylosuccinate lyase (EC 4.3.2.2). Genes: FHS56_001537 (A0A846MR16)
  (2S)-2-[5-amino-1-(5-phospho-beta-D-ribosyl)imidazole-4-carboxamido]succinate = 5-amino-1-(5-phospho-beta-D-ribosyl)imidazole-4-carboxamide + fumarate [RHEA:23920]
  N(6)-(1,2-dicarboxyethyl)-AMP = fumarate + AMP [RHEA:16853]
